# Lipid metabolism > fatty acid biosynthesis > endoplasmic reticulum-localized fatty acid elongase (FAE) system > very long chain fatty acid elongation > catalytic protein (CER2)

Organism: Amborella trichopoda
Source: MapMan bin assignment (PLAZA 5.0)

Genes assigned to this bin (1):
- ATR0767G164

Identifier: 5.1.6.2.1
Parent bin: Lipid metabolism > fatty acid biosynthesis > endoplasmic reticulum-localized fatty acid elongase (FAE) system > very long chain fatty acid elongation
